# Histidine metabolism - Mesobacillus jeotgali
KEGG pathway mjo00340
Organism: Mesobacillus jeotgali (Prokaryotes > Bacteria > Bacilli > Mesobacillus)
Genes are placed on KEGG's reference pathway by orthology. The organism may not use every step.
Class: Metabolism > Amino acid metabolism

## Histidine biosynthesis, PRPP => histidine (module M00026, complete in this genome)
Step 1: 5-Phospho-alpha-D-ribose 1-diphosphate <=> 1-(5-Phospho-D-ribosyl)-ATP. 1-(5-Phospho-D-ribosyl)-ATP + Diphosphate <=> ATP + 5-Phospho-alpha-D-ribose 1-diphosphate (R01071, EC 2.4.2.17). Catalysed by ATP phosphoribosyltransferase: hisG (FOF60_21340).
Step 2: 1-(5-Phospho-D-ribosyl)-ATP => Phosphoribosyl-AMP. 1-(5-Phospho-D-ribosyl)-ATP + H2O <=> Phosphoribosyl-AMP + Diphosphate (R04035, EC 3.6.1.31). Catalysed by phosphoribosyl-AMP cyclohydrolase / phosphoribosyl-ATP pyrophosphohydrolase: hisIE (FOF60_21310).
Step 3: Phosphoribosyl-AMP => 5-(5-Phospho-D-ribosylaminoformimino)-1-(5-phosphoribosyl)-imidazole-4-carboxamide. Phosphoribosyl-AMP + H2O <=> 5-(5-Phospho-D-ribosylaminoformimino)-1-(5-phosphoribosyl)-imidazole-4-carboxamide (R04037, EC 3.5.4.19). Catalysed by phosphoribosyl-AMP cyclohydrolase / phosphoribosyl-ATP pyrophosphohydrolase: hisIE.
Step 4: 5-(5-Phospho-D-ribosylaminoformimino)-1-(5-phosphoribosyl)-imidazole-4-carboxamide <=> N-(5'-Phospho-D-1'-ribulosylformimino)-5-amino-1-(5''-phospho-D-ribosyl)-4-imidazolecarboxamide (R04640, EC 5.3.1.16). Catalysed by phosphoribosylformimino-5-aminoimidazole carboxamide ribotide isomerase: hisA (FOF60_21320).
Step 5: N-(5'-Phospho-D-1'-ribulosylformimino)-5-amino-1-(5''-phospho-D-ribosyl)-4-imidazolecarboxamide => D-erythro-1-(Imidazol-4-yl)glycerol 3-phosphate. N-(5'-Phospho-D-1'-ribulosylformimino)-5-amino-1-(5''-phospho-D-ribosyl)-4-imidazolecarboxamide + L-Glutamine <=> D-erythro-1-(Imidazol-4-yl)glycerol 3-phosphate + 1-(5'-Phosphoribosyl)-5-amino-4-imidazolecarboxamide + L-Glutamate (R04558, EC 4.3.2.10). Catalysed by imidazole glycerol-phosphate synthase subunit HisF: hisF (FOF60_21315); imidazole glycerol-phosphate synthase subunit HisH: hisH (FOF60_21325).
Step 6: D-erythro-1-(Imidazol-4-yl)glycerol 3-phosphate => 3-(Imidazol-4-yl)-2-oxopropyl phosphate. D-erythro-1-(Imidazol-4-yl)glycerol 3-phosphate <=> 3-(Imidazol-4-yl)-2-oxopropyl phosphate + H2O (R03457, EC 4.2.1.19). Catalysed by imidazoleglycerol-phosphate dehydratase: hisB (FOF60_21330).
Step 7: 3-(Imidazol-4-yl)-2-oxopropyl phosphate <=> L-Histidinol phosphate. L-Histidinol phosphate + 2-Oxoglutarate <=> 3-(Imidazol-4-yl)-2-oxopropyl phosphate + L-Glutamate (R03243, EC 2.6.1.9). Catalysed by histidinol-phosphate aminotransferase: hisC (FOF60_09460), hisC (FOF60_16030).
Step 8: L-Histidinol phosphate => L-Histidinol. L-Histidinol phosphate + H2O <=> L-Histidinol + Orthophosphate (R03013, EC 3.1.3.15). Catalysed by histidinol-phosphatase (PHP family): FOF60_16280, hisJ (FOF60_18830).
Step 9: L-Histidinol => L-Histidinal. L-Histidinol + NAD+ <=> L-Histidinal + NADH + H+ (R03012, EC 1.1.1.23). Catalysed by histidinol dehydrogenase: hisD (FOF60_21335).
Step 10: L-Histidinal => L-Histidine. L-Histidinal + H2O + NAD+ <=> L-Histidine + NADH + H+ (R01163, EC 1.1.1.23). Catalysed by histidinol dehydrogenase: hisD.

## Histidine degradation, histidine => N-formiminoglutamate => glutamate (module M00045, complete in this genome)
Step 1: L-Histidine => Urocanate. L-Histidine <=> Urocanate + Ammonia (R01168, EC 4.3.1.3). Catalysed by histidine ammonia-lyase: hutH (FOF60_14460).
Step 2: Urocanate => 4-Imidazolone-5-propanoate. 4-Imidazolone-5-propanoate <=> Urocanate + H2O (R02914, EC 4.2.1.49). Catalysed by urocanate hydratase: hutU (FOF60_14455).
Step 3: 4-Imidazolone-5-propanoate => N-Formimino-L-glutamate. 4-Imidazolone-5-propanoate + H2O <=> N-Formimino-L-glutamate (R02288, EC 3.5.2.7). Catalysed by imidazolonepropionase: hutI (FOF60_14450).
Step 4: N-Formimino-L-glutamate => N-Formyl-L-glutamate. Reaction R02286. No gene is listed for this step.
Step 5: N-Formyl-L-glutamate => L-Glutamate. Reaction R00525. No gene is listed for this step.
  Alternative to steps 4-5: N-Formimino-L-glutamate => L-Glutamate. N-Formimino-L-glutamate + H2O <=> L-Glutamate + Formamide (R02285, EC 3.5.3.8). Catalysed by formiminoglutamase: hutG (FOF60_14445).

## Further reactions
  Imidazole-4-acetaldehyde => Imidazole-4-acetate. Imidazole-4-acetaldehyde + NAD+ + H2O <=> Imidazole-4-acetate + NADH + H+ (R04065, EC 1.2.1.3). Catalysed by aldehyde dehydrogenase (NAD+): FOF60_09370, FOF60_12590.

## Modules complete in this genome
  Histidine biosynthesis, PRPP => histidine (M00026)
  Histidine degradation, histidine => N-formiminoglutamate => glutamate (M00045)
